Asthma - Camelus bactrianus (Bactrian camel)
KEGG pathway cbai05310
Organism: Camelus bactrianus (Bactrian camel) (Eukaryotes > Animals > Mammals > Artiodactyla)
Projected from a reference pathway through KEGG orthologs, so not all of it need apply to this organism.
Class: Human Diseases > Immune disease

## Interactions and regulation (reference wiring, genes placed by orthology)
  Key: -> activation, -| inhibition, => induced expression, =| repressed expression, --- binding, -+- dissociation, ..> indirect effect, -/- lost interaction, ... state change.
  CD40LG -> CD40

## Genes
  TNF (105074074): tumor necrosis factor [K03156]
  CD40 (105071882): tumor necrosis factor receptor superfamily member 5 isoform X1 [K03160]
  CD40LG (105067053): CD40 ligand [K03161]
  IL5 (105082103): interleukin-5 [K05428]
  IL4 (105082107): interleukin-4 [K05430]
  IL9 (105082142): interleukin 9 [K05432]
  IL13 (105082106): interleukin-13 [K05435]
  IL10 (105075425): interleukin-10 [K05443]
  105064235: MHC class II antigen [K06752]
  105064238: MHC class II antigen [K06752]
  105064239: MHC class II antigen [K06752]
  105064245: MHC class II antigen [K06752]
  105064246: MHC class II antigen [K06752]
  105064247: MHC class II antigen [K06752]
  105064248: MHC class II antigen [K06752]
  105064249: MHC class II antigen [K06752]
  105064250: MHC class II antigen [K06752]
  105064272: MHC class II antigen [K06752]
  105064273: MHC class II antigen [K06752]
  105064275: MHC class II antigen [K06752]
  105064276: MHC class II antigen [K06752]
  105071695: MHC class II antigen [K06752]
  FCER1G (105069552): high affinity immunoglobulin epsilon receptor subunit gamma [K07983]
  FCER1A (105069496): high affinity immunoglobulin epsilon receptor subunit alpha [K08089]
  MS4A2 (105070081): high affinity immunoglobulin epsilon receptor subunit beta [K08090]
  PRG2 (105066962): bone marrow proteoglycan [K10786]
  EPX (105065874): eosinophil peroxidase [K10788; EC 1.11.1.7]
  CCL11 (105081290): C-C motif chemokine 11 [K16597]
